Organism: Oryza sativa Japonica Group
Source: MapMan bin assignment (MapMan store resource 541)

Genes assigned to this bin (7):
- HKT2;1 (cation transporter HKT1-like)
- LOC4327757 (cation transporter HKT8-like)
- HKT2;4 (probable cation transporter HKT9)
- HKT1;1 (cation transporter HKT4-like)
- HKT1;4 (probable cation transporter HKT7)
- HKT1;3 (probable cation transporter HKT6)
- HKT2;3 (probable cation transporter HKT3)

MapMan bin: Solute transport > carrier-mediated transport > potassium/sodium cation transporter (HKT)
Identifier: 24.2.19
Parent bin: Solute transport > carrier-mediated transport
